Chorismate biosynthesis in Sphingorhabdus profundilacus

Class: Metabolic intermediate biosynthesis. Proteins placed by automatic annotation (unreviewed entries).

Sub-pathway: chorismate from D-erythrose 4-phosphate and phosphoenolpyruvate
Step 2 of 7: 3-dehydroquinate synthase (EC 4.2.3.4). Genes: aroB (EUU23_07230, A0A6I4M5I8)
  7-phospho-2-dehydro-3-deoxy-D-arabino-heptonate = 3-dehydroquinate + phosphate [RHEA:21968]
Step 3 of 7: 3-dehydroquinate dehydratase (EC 4.2.1.10). Genes: aroQ (EUU23_08845, A0A6I4M0D3)
  3-dehydroquinate = 3-dehydroshikimate + H2O [RHEA:21096]
Step 4 of 7: shikimate dehydrogenase (NADP(+)) (EC 1.1.1.25). Genes: aroE (EUU23_11800, A0A6I4M2H3)
  shikimate + NADP(+) = 3-dehydroshikimate + NADPH + H(+) [RHEA:17737]
Step 5 of 7: shikimate kinase (EC 2.7.1.71). Genes: aroK (EUU23_07225, A0A6I4LZX9)
  shikimate + ATP = 3-phosphoshikimate + ADP + H(+) [RHEA:13121]
Step 6 of 7: 3-phosphoshikimate 1-carboxyvinyltransferase (EC 2.5.1.19). Genes: aroA (EUU23_09235, A0A6I4M1E2)
  3-phosphoshikimate + phosphoenolpyruvate = 5-O-(1-carboxyvinyl)-3-phosphoshikimate + phosphate [RHEA:21256]
Step 7 of 7: chorismate synthase (EC 4.2.3.5). Genes: aroC (EUU23_01705, A0A6I4LWH1)
  5-O-(1-carboxyvinyl)-3-phosphoshikimate = chorismate + phosphate [RHEA:21020]
